Organism: Helicobacter marmotae. Proteins placed by automatic annotation (unreviewed entries).

Member: tRNA (guanine(46)-N(7))-methyltransferase (EC 2.1.1.33). Genes: trmB (CQA63_00380, A0A3D8I771)
  guanosine(46) in tRNA + S-adenosyl-L-methionine = N(7)-methylguanosine(46) in tRNA + S-adenosyl-L-homocysteine [RHEA:42708]

Pathway: N(7)-methylguanine-tRNA biosynthesis (trna modification) in Helicobacter marmotae.
